Tricarboxylic acid cycle in Shouchella clausii KSM-K16

Class: Carbohydrate metabolism. Proteins placed by automatic annotation (unreviewed entries).

Sub-pathway: (S)-malate from fumarate
Step 1 of 1: fumarate hydratase (EC 4.2.1.2). Genes: citG (ABC1746, Q5WH74)
  (S)-malate = fumarate + H2O [RHEA:12460]

Sub-pathway: isocitrate from oxaloacetate
Step 1 of 2: citrate synthase (unknown stereospecificity) (EC 2.3.3.16); citrate (Si)-synthase (EC 2.3.3.1). Genes: citA (ABC4043, Q5WAN6), citZ (ABC2715, Q5WEG0), mmgD (ABC1805, Q5WH15)
  oxaloacetate + acetyl-CoA + H2O = citrate + CoA + H(+) [RHEA:16845]
Step 2 of 2: aconitate hydratase (EC 4.2.1.3). Genes: citB (ABC2157, Q5WG13)
  citrate = D-threo-isocitrate [RHEA:10336]

Sub-pathway: succinate from succinyl-CoA (ligase route)
Step 1 of 1: succinate--CoA ligase (ADP-forming) (EC 6.2.1.5); succinate--CoA ligase (GDP-forming) (EC 6.2.1.4). Genes: sucD (ABC2280, Q5WFP5)
  succinate + ATP + CoA = succinyl-CoA + ADP + phosphate [RHEA:17661]
  GTP + succinate + CoA = succinyl-CoA + GDP + phosphate [RHEA:22120]
